Clusters of the STRING functional association network
Organism: Ophiocordyceps sp. camponotileonardi

Uncharacterized: CP532_6336 (Uncharacterized protein); CP532_4469 (Uncharacterized protein); CP532_3184 (Uncharacterized protein); CP532_4655 (AltA1 domain-containing protein); CP532_6516 (Uncharacterized protein); CP532_0266 (Uncharacterized protein); CP532_4793 (Uncharacterized protein); CP532_2665 (Uncharacterized protein); CP532_4749 (Uncharacterized protein); CP532_3169 (Uncharacterized protein); CP532_3204 (Uncharacterized protein); CP532_0951 (Zn(2)-C6 fungal-type domain-containing protein); CP532_2888 (Uncharacterized protein); CP532_1188 (Uncharacterized protein); CP532_4632 (HTH CENPB-type domain-containing protein); CP532_6523 (Uncharacterized protein); CP532_2734 (Uncharacterized protein); CP532_5181 (Uncharacterized protein); CP532_3270 (Uncharacterized protein); CP532_5677 (Uncharacterized protein); CP532_0105 (Uncharacterized protein); CP532_3117 (NDT80 domain-containing protein); CP532_1961 (Alba domain-containing protein); CP532_4701 (Uncharacterized protein); CP532_3500 (Uncharacterized protein); CP532_0743 (Uncharacterized protein); CP532_3155 (Uncharacterized protein); CP532_0721 (Uncharacterized protein); CP532_3607 (Zn(2)-C6 fungal-type domain-containing protein); CP532_6025 (Atx10homo_assoc domain-containing protein); CP532_1939 (Uncharacterized protein); CP532_4309 (DUF4050 domain-containing protein); CP532_2183 (Uncharacterized protein); CP532_1310 (Uncharacterized protein); CP532_3548 (Uncharacterized protein); CP532_0722 (Uncharacterized protein); CP532_3803 (Uncharacterized protein); CP532_4023 (Uncharacterized protein); CP532_2639 (Uncharacterized protein); CP532_6808 (DUF4604 domain-containing protein); CP532_0327 (Uncharacterized protein); CP532_2472 (Uncharacterized protein); CP532_1378 (Uncharacterized protein); CP532_1963 (F-box domain-containing protein); CP532_2204 (Uncharacterized protein); CP532_2210 (Uncharacterized protein); CP532_2471 (Uncharacterized protein); CP532_0579 (Uncharacterized protein); CP532_0343 (Uncharacterized protein)
Mostly uncharacterized, incl. Alba, and Alternaria alternata allergen 1: CP532_6336 (Uncharacterized protein); CP532_4655 (AltA1 domain-containing protein); CP532_6516 (Uncharacterized protein); CP532_0266 (Uncharacterized protein); CP532_4793 (Uncharacterized protein); CP532_1188 (Uncharacterized protein); CP532_4632 (HTH CENPB-type domain-containing protein); CP532_6523 (Uncharacterized protein); CP532_5181 (Uncharacterized protein); CP532_3270 (Uncharacterized protein); CP532_5677 (Uncharacterized protein); CP532_3117 (NDT80 domain-containing protein); CP532_1961 (Alba domain-containing protein); CP532_3155 (Uncharacterized protein); CP532_0721 (Uncharacterized protein); CP532_3607 (Zn(2)-C6 fungal-type domain-containing protein); CP532_4309 (DUF4050 domain-containing protein); CP532_2183 (Uncharacterized protein); CP532_4023 (Uncharacterized protein); CP532_2639 (Uncharacterized protein); CP532_6808 (DUF4604 domain-containing protein); CP532_0327 (Uncharacterized protein); CP532_2472 (Uncharacterized protein); CP532_1378 (Uncharacterized protein); CP532_0343 (Uncharacterized protein)
Mostly uncharacterized, incl. Alternaria alternata allergen 1, and HTH CenpB-type DNA-binding domain: CP532_6336 (Uncharacterized protein); CP532_4655 (AltA1 domain-containing protein); CP532_0266 (Uncharacterized protein); CP532_1188 (Uncharacterized protein); CP532_4632 (HTH CENPB-type domain-containing protein); CP532_6523 (Uncharacterized protein); CP532_5181 (Uncharacterized protein); CP532_3270 (Uncharacterized protein); CP532_3117 (NDT80 domain-containing protein); CP532_3155 (Uncharacterized protein); CP532_0721 (Uncharacterized protein); CP532_4309 (DUF4050 domain-containing protein); CP532_6808 (DUF4604 domain-containing protein); CP532_0327 (Uncharacterized protein); CP532_2472 (Uncharacterized protein); CP532_1378 (Uncharacterized protein)
Mostly uncharacterized, incl. HTH CenpB-type DNA-binding domain, and Protein of unknown function DUF3716: CP532_6336 (Uncharacterized protein); CP532_0266 (Uncharacterized protein); CP532_1188 (Uncharacterized protein); CP532_4632 (HTH CENPB-type domain-containing protein); CP532_6523 (Uncharacterized protein); CP532_3155 (Uncharacterized protein); CP532_0721 (Uncharacterized protein); CP532_4309 (DUF4050 domain-containing protein); CP532_6808 (DUF4604 domain-containing protein); CP532_0327 (Uncharacterized protein); CP532_1378 (Uncharacterized protein)
Mixed, incl. Protein of unknown function DUF3716, and Lysine degradation: CP532_6336 (Uncharacterized protein); CP532_6523 (Uncharacterized protein); CP532_3155 (Uncharacterized protein); CP532_0327 (Uncharacterized protein); CP532_1378 (Uncharacterized protein)
Mostly uncharacterized, incl. Fungal specific transcription factor domain: CP532_6516 (Uncharacterized protein); CP532_4793 (Uncharacterized protein); CP532_5677 (Uncharacterized protein); CP532_3607 (Zn(2)-C6 fungal-type domain-containing protein); CP532_4023 (Uncharacterized protein); CP532_0343 (Uncharacterized protein)
Mostly uncharacterized, incl. T-complex 11, and Vitamin transport: CP532_4469 (Uncharacterized protein); CP532_3184 (Uncharacterized protein); CP532_2665 (Uncharacterized protein); CP532_4749 (Uncharacterized protein); CP532_3169 (Uncharacterized protein); CP532_3204 (Uncharacterized protein); CP532_0951 (Zn(2)-C6 fungal-type domain-containing protein); CP532_2888 (Uncharacterized protein); CP532_2734 (Uncharacterized protein); CP532_0105 (Uncharacterized protein); CP532_4701 (Uncharacterized protein); CP532_3500 (Uncharacterized protein); CP532_0743 (Uncharacterized protein); CP532_6025 (Atx10homo_assoc domain-containing protein); CP532_3548 (Uncharacterized protein); CP532_0722 (Uncharacterized protein); CP532_3803 (Uncharacterized protein); CP532_1963 (F-box domain-containing protein); CP532_2204 (Uncharacterized protein); CP532_2210 (Uncharacterized protein); CP532_2471 (Uncharacterized protein); CP532_0579 (Uncharacterized protein)
Mostly uncharacterized, incl. T-complex 11, and Vitamin transport: CP532_4469 (Uncharacterized protein); CP532_2665 (Uncharacterized protein); CP532_3169 (Uncharacterized protein); CP532_0105 (Uncharacterized protein); CP532_4701 (Uncharacterized protein); CP532_3500 (Uncharacterized protein); CP532_3548 (Uncharacterized protein); CP532_0722 (Uncharacterized protein); CP532_3803 (Uncharacterized protein); CP532_1963 (F-box domain-containing protein); CP532_2204 (Uncharacterized protein); CP532_2210 (Uncharacterized protein)
Mixed, incl. F-box domain: CP532_4469 (Uncharacterized protein); CP532_3548 (Uncharacterized protein); CP532_0722 (Uncharacterized protein); CP532_1963 (F-box domain-containing protein); CP532_2204 (Uncharacterized protein)
Mixed, incl. T-complex 11, and Vitamin transport: CP532_3169 (Uncharacterized protein); CP532_0105 (Uncharacterized protein); CP532_3500 (Uncharacterized protein); CP532_3803 (Uncharacterized protein); CP532_2210 (Uncharacterized protein)
Mixed, incl. Positive regulation of transcription involved in G1/S transition of mitotic cell cycle: CP532_3184 (Uncharacterized protein); CP532_3204 (Uncharacterized protein); CP532_2734 (Uncharacterized protein); CP532_0743 (Uncharacterized protein); CP532_2471 (Uncharacterized protein)
Mostly uncharacterized, incl. Protein of unknown function DUF3716, and Regulation of alternative mRNA splicing, via spliceosome: CP532_5332 (Uncharacterized protein); CP532_0759 (Zn(2)-C6 fungal-type domain-containing protein); CP532_6285 (Uncharacterized protein); CP532_1454 (Uncharacterized protein); CP532_4602 (Uncharacterized protein); CP532_6042 (Uncharacterized protein); CP532_1980 (Uncharacterized protein); CP532_4762 (Uncharacterized protein); CP532_2846 (Uncharacterized protein); CP532_3467 (Uncharacterized protein); CP532_6362 (Uncharacterized protein); CP532_0154 (Uncharacterized protein); CP532_4328 (Uncharacterized protein); CP532_0451 (Uncharacterized protein); CP532_0796 (Uncharacterized protein); CP532_0827 (Uncharacterized protein); CP532_1639 (Uncharacterized protein); CP532_3815 (Uncharacterized protein); CP532_4913 (Uncharacterized protein); CP532_1172 (Cyclin N-terminal domain-containing protein); CP532_3837 (Uncharacterized protein); CP532_6676 (Uncharacterized protein); CP532_1847 (Uncharacterized protein); CP532_1301 (Uncharacterized protein)
Mostly uncharacterized, incl. Regulation of alternative mRNA splicing, via spliceosome, and N-glycan trimming and elongation in the cis-Golgi: CP532_6285 (Uncharacterized protein); CP532_1454 (Uncharacterized protein); CP532_6042 (Uncharacterized protein); CP532_2846 (Uncharacterized protein); CP532_0154 (Uncharacterized protein); CP532_4328 (Uncharacterized protein); CP532_0451 (Uncharacterized protein); CP532_0796 (Uncharacterized protein); CP532_0827 (Uncharacterized protein); CP532_4913 (Uncharacterized protein); CP532_3837 (Uncharacterized protein)
Mixed, incl. Integral component of Golgi membrane, and Cis-regulatory region sequence-specific DNA binding: CP532_1454 (Uncharacterized protein); CP532_6042 (Uncharacterized protein); CP532_0154 (Uncharacterized protein); CP532_0796 (Uncharacterized protein); CP532_3837 (Uncharacterized protein)
Mixed, incl. Protein of unknown function DUF3716, and Cyclin-like superfamily: CP532_0759 (Zn(2)-C6 fungal-type domain-containing protein); CP532_1980 (Uncharacterized protein); CP532_3815 (Uncharacterized protein); CP532_1172 (Cyclin N-terminal domain-containing protein); CP532_6676 (Uncharacterized protein); CP532_1847 (Uncharacterized protein)
Impact family, and Caspase domain: CP532_6440 (UPF0029 domain-containing protein); CP532_4906 (Uncharacterized protein); CP532_5377 (Uncharacterized protein); CP532_3778 (UPF0029 domain-containing protein); CP532_5562 (Uncharacterized protein)
Mixed, incl. Lipase-like, and Whi5 like: CP532_4423 (Uncharacterized protein); CP532_5139 (Uncharacterized protein); CP532_2866 (Uncharacterized protein); CP532_4574 (F-box domain-containing protein); CP532_3866 (Uncharacterized protein); CP532_5389 (Jacalin-type lectin domain-containing protein); CP532_6730 (DAGKc domain-containing protein); CP532_5237 (Uncharacterized protein); CP532_2512 (Uncharacterized protein); CP532_1257 (Uncharacterized protein); CP532_4700 (DUF3835 domain-containing protein); CP532_5370 (Uncharacterized protein); CP532_5425 (Uncharacterized protein); CP532_6230 (Uncharacterized protein); CP532_6728 (Uncharacterized protein)
Mixed, incl. Whi5 like, and Choline transporter-like: CP532_5139 (Uncharacterized protein); CP532_4574 (F-box domain-containing protein); CP532_3866 (Uncharacterized protein); CP532_5237 (Uncharacterized protein); CP532_2512 (Uncharacterized protein); CP532_1257 (Uncharacterized protein); CP532_4700 (DUF3835 domain-containing protein); CP532_5370 (Uncharacterized protein); CP532_5425 (Uncharacterized protein); CP532_6728 (Uncharacterized protein)
Mixed, incl. Whi5 like, and Lipase-like: CP532_5139 (Uncharacterized protein); CP532_4574 (F-box domain-containing protein); CP532_3866 (Uncharacterized protein); CP532_5370 (Uncharacterized protein); CP532_6728 (Uncharacterized protein)
Mixed, incl. Choline transporter-like, and SUR7/PalI family: CP532_5237 (Uncharacterized protein); CP532_2512 (Uncharacterized protein); CP532_1257 (Uncharacterized protein); CP532_4700 (DUF3835 domain-containing protein); CP532_5425 (Uncharacterized protein)
EML4 and NUDC in mitotic spindle formation, and Meiotic spindle: CP532_3913 (Uncharacterized protein); CP532_3316 (Uncharacterized protein); CP532_0737 (Kinesin motor domain-containing protein); CP532_6573 (Opy2 domain-containing protein); CP532_0580 (CAP-Gly domain-containing protein)
Mixed, incl. FAD-binding 8, and Mitochondrial biogenesis AIM24: CP532_3921 (FAD-binding FR-type domain-containing protein); CP532_3919 (FAD-binding FR-type domain-containing protein); CP532_0944 (Uncharacterized protein); CP532_2064 (FAD-binding FR-type domain-containing protein); CP532_1528 (Uncharacterized protein); CP532_1138 (Uncharacterized protein); CP532_1416 (FAD-binding FR-type domain-containing protein); CP532_0157 (Uncharacterized protein); CP532_5018 (Uncharacterized protein); CP532_2288 (FAD-binding FR-type domain-containing protein); CP532_5108 (Uncharacterized protein); CP532_1079 (Uncharacterized protein); CP532_4046 (Uncharacterized protein); CP532_3219 (Altered inheritance of mitochondria protein 24, mitochondrial); CP532_5451 (FAD-binding FR-type domain-containing protein); CP532_0503 (FAD-binding FR-type domain-containing protein)
FAD-binding 8, and Mitochondrial biogenesis AIM24: CP532_3921 (FAD-binding FR-type domain-containing protein); CP532_3919 (FAD-binding FR-type domain-containing protein); CP532_2064 (FAD-binding FR-type domain-containing protein); CP532_1528 (Uncharacterized protein); CP532_1138 (Uncharacterized protein); CP532_1416 (FAD-binding FR-type domain-containing protein); CP532_2288 (FAD-binding FR-type domain-containing protein); CP532_5108 (Uncharacterized protein); CP532_1079 (Uncharacterized protein); CP532_3219 (Altered inheritance of mitochondria protein 24, mitochondrial); CP532_5451 (FAD-binding FR-type domain-containing protein)
Ferric-chelate reductase activity, and PB1 domain: CP532_3921 (FAD-binding FR-type domain-containing protein); CP532_1528 (Uncharacterized protein); CP532_1138 (Uncharacterized protein); CP532_2288 (FAD-binding FR-type domain-containing protein); CP532_5108 (Uncharacterized protein)
Mixed, incl. Tubulin complex assembly, and Carbonate dehydratase activity: CP532_0945 (TLDc domain-containing protein); CP532_4510 (Tubulin-specific chaperone A); CP532_4373 (STAS domain-containing protein); CP532_3567 (CAP-Gly domain-containing protein); CP532_6722 (Uncharacterized protein); CP532_1145 (TFCD_C domain-containing protein); CP532_5163 (Uncharacterized protein); CP532_2612 (CAP-Gly domain-containing protein); CP532_5024 (Uncharacterized protein); CP532_0578 (Uncharacterized protein); CP532_1842 (Uncharacterized protein); CP532_4147 (Uncharacterized protein); CP532_5499 (Carbonic anhydrase); CP532_6831 (Uncharacterized protein); CP532_6667 (Uncharacterized protein); CP532_3814 (Uncharacterized protein)
Tubulin complex assembly, and Carbonate dehydratase activity: CP532_4510 (Tubulin-specific chaperone A); CP532_4373 (STAS domain-containing protein); CP532_3567 (CAP-Gly domain-containing protein); CP532_1145 (TFCD_C domain-containing protein); CP532_5163 (Uncharacterized protein); CP532_2612 (CAP-Gly domain-containing protein); CP532_5024 (Uncharacterized protein); CP532_4147 (Uncharacterized protein); CP532_5499 (Carbonic anhydrase); CP532_6831 (Uncharacterized protein); CP532_3814 (Uncharacterized protein)
Post-chaperonin tubulin folding pathway, and Tubulin complex assembly: CP532_4510 (Tubulin-specific chaperone A); CP532_3567 (CAP-Gly domain-containing protein); CP532_1145 (TFCD_C domain-containing protein); CP532_5163 (Uncharacterized protein); CP532_2612 (CAP-Gly domain-containing protein); CP532_5024 (Uncharacterized protein)
Carbonate dehydratase activity, and Thiolase, N-terminal domain: CP532_4373 (STAS domain-containing protein); CP532_4147 (Uncharacterized protein); CP532_5499 (Carbonic anhydrase); CP532_6831 (Uncharacterized protein); CP532_3814 (Uncharacterized protein)
Mostly uncharacterized, incl. Pyrimidine nucleotide binding, and Formin, GTPase-binding domain: CP532_6063 (AAA_lid_2 domain-containing protein); CP532_1808 (Uncharacterized protein); CP532_3910 (Vacuolar protein sorting-associated protein); CP532_0441 (Uncharacterized protein); CP532_2899 (Uncharacterized protein); CP532_4184 (Uncharacterized protein); CP532_1568 (PAP-associated domain-containing protein); CP532_5500 (Uncharacterized protein); CP532_6580 (Uncharacterized protein); CP532_2951 (Drf_GBD domain-containing protein); CP532_0338 (Mso1_Sec1_bdg domain-containing protein)
Mixed, incl. Pyrimidine nucleotide binding, and Protein retention in Golgi apparatus: CP532_3910 (Vacuolar protein sorting-associated protein); CP532_0441 (Uncharacterized protein); CP532_2899 (Uncharacterized protein); CP532_4184 (Uncharacterized protein); CP532_1568 (PAP-associated domain-containing protein)
Mixed, incl. Protein methyltransferase activity, and Respiratory chain complex II assembly: CP532_3574 (Uncharacterized protein); CP532_3708 (Uncharacterized protein); CP532_4383 (THUMP domain-containing protein); CP532_3720 (Uncharacterized protein); CP532_4556 (MINDY_DUB domain-containing protein); CP532_1373 (WD_REPEATS_REGION domain-containing protein); CP532_1496 (Iwr1 domain-containing protein); CP532_3192 (Uncharacterized protein); CP532_2403 (Uncharacterized protein); CP532_0427 (Uncharacterized protein); CP532_4783 (Uncharacterized protein); TSR3 (Ribosome biogenesis protein TSR3); CP532_1450 (Uncharacterized protein); CP532_4889 (Uncharacterized protein); CP532_3747 (Uncharacterized protein); EFM4 (Protein-lysine N-methyltransferase EFM4); CP532_3103 (Kin17_mid domain-containing protein); CP532_4496 (Uncharacterized protein); EFM7 (Protein N-terminal and lysine N-methyltransferase EFM7); CP532_0431 (Uncharacterized protein); CP532_0214 (DUF2431 domain-containing protein); CP532_4242 (Uncharacterized protein); CP532_2074 (Uncharacterized protein); CP532_6721 (Uncharacterized protein); CP532_0193 (SET domain-containing protein); CP532_3417 (Uncharacterized protein); CP532_6763 (Uncharacterized protein); EFM6 (Protein-lysine N-methyltransferase EFM6); CP532_2453 (Uncharacterized protein); CP532_3412 (Uncharacterized protein); CP532_5394 (Uncharacterized protein); CP532_1917 (Uncharacterized protein); CP532_5996 (Uncharacterized protein); CP532_2642 (DUF4110 domain-containing protein); CP532_2222 (Uncharacterized protein); CP532_6135 (Uncharacterized protein); CP532_5428 (Uncharacterized protein); CP532_6154 (SET domain-containing protein)
Mixed, incl. Protein methyltransferase activity, and Lysine methyltransferase: CP532_3708 (Uncharacterized protein); CP532_4383 (THUMP domain-containing protein); CP532_3720 (Uncharacterized protein); CP532_4556 (MINDY_DUB domain-containing protein); CP532_1373 (WD_REPEATS_REGION domain-containing protein); CP532_1496 (Iwr1 domain-containing protein); CP532_3192 (Uncharacterized protein); CP532_2403 (Uncharacterized protein); CP532_4783 (Uncharacterized protein); TSR3 (Ribosome biogenesis protein TSR3); CP532_1450 (Uncharacterized protein); CP532_4889 (Uncharacterized protein); CP532_3747 (Uncharacterized protein); EFM4 (Protein-lysine N-methyltransferase EFM4); CP532_3103 (Kin17_mid domain-containing protein); CP532_4496 (Uncharacterized protein); EFM7 (Protein N-terminal and lysine N-methyltransferase EFM7); CP532_0431 (Uncharacterized protein); CP532_0214 (DUF2431 domain-containing protein); CP532_2074 (Uncharacterized protein); CP532_6721 (Uncharacterized protein); CP532_0193 (SET domain-containing protein); CP532_6763 (Uncharacterized protein); EFM6 (Protein-lysine N-methyltransferase EFM6); CP532_2453 (Uncharacterized protein); CP532_5394 (Uncharacterized protein); CP532_1917 (Uncharacterized protein); CP532_5996 (Uncharacterized protein); CP532_2642 (DUF4110 domain-containing protein); CP532_2222 (Uncharacterized protein); CP532_6135 (Uncharacterized protein); CP532_6154 (SET domain-containing protein)
Mixed, incl. Lysine N-methyltransferase activity, and Lysine methyltransferase: CP532_3708 (Uncharacterized protein); CP532_4383 (THUMP domain-containing protein); CP532_3720 (Uncharacterized protein); CP532_4556 (MINDY_DUB domain-containing protein); CP532_1373 (WD_REPEATS_REGION domain-containing protein); CP532_3192 (Uncharacterized protein); TSR3 (Ribosome biogenesis protein TSR3); CP532_1450 (Uncharacterized protein); CP532_4889 (Uncharacterized protein); CP532_3747 (Uncharacterized protein); EFM4 (Protein-lysine N-methyltransferase EFM4); CP532_3103 (Kin17_mid domain-containing protein); CP532_4496 (Uncharacterized protein); EFM7 (Protein N-terminal and lysine N-methyltransferase EFM7); CP532_0431 (Uncharacterized protein); CP532_0214 (DUF2431 domain-containing protein); CP532_2074 (Uncharacterized protein); CP532_6721 (Uncharacterized protein); CP532_0193 (SET domain-containing protein); EFM6 (Protein-lysine N-methyltransferase EFM6); CP532_2453 (Uncharacterized protein); CP532_1917 (Uncharacterized protein); CP532_2642 (DUF4110 domain-containing protein); CP532_2222 (Uncharacterized protein); CP532_6135 (Uncharacterized protein); CP532_6154 (SET domain-containing protein)
Lysine methyltransferase, and Peptidyl-lysine monomethylation: CP532_4556 (MINDY_DUB domain-containing protein); CP532_3192 (Uncharacterized protein); CP532_1450 (Uncharacterized protein); EFM4 (Protein-lysine N-methyltransferase EFM4); CP532_3103 (Kin17_mid domain-containing protein); CP532_4496 (Uncharacterized protein); EFM7 (Protein N-terminal and lysine N-methyltransferase EFM7); CP532_0431 (Uncharacterized protein); CP532_6721 (Uncharacterized protein); CP532_0193 (SET domain-containing protein); EFM6 (Protein-lysine N-methyltransferase EFM6); CP532_2453 (Uncharacterized protein); CP532_2642 (DUF4110 domain-containing protein); CP532_2222 (Uncharacterized protein); CP532_6154 (SET domain-containing protein)
Lysine methyltransferase, and Kelch motif: CP532_1450 (Uncharacterized protein); EFM4 (Protein-lysine N-methyltransferase EFM4); CP532_3103 (Kin17_mid domain-containing protein); CP532_4496 (Uncharacterized protein); EFM7 (Protein N-terminal and lysine N-methyltransferase EFM7); CP532_0431 (Uncharacterized protein); CP532_6721 (Uncharacterized protein); EFM6 (Protein-lysine N-methyltransferase EFM6); CP532_2453 (Uncharacterized protein); CP532_2642 (DUF4110 domain-containing protein)
Lysine methyltransferase, and Peptidyl-lysine dimethylation: EFM4 (Protein-lysine N-methyltransferase EFM4); CP532_3103 (Kin17_mid domain-containing protein); CP532_4496 (Uncharacterized protein); CP532_0431 (Uncharacterized protein); CP532_2453 (Uncharacterized protein)
Mixed, incl. Phosphatase complex, and Cyclin A/B1/B2 associated events during G2/M transition: CP532_3571 (Uncharacterized protein); CP532_4995 (Uncharacterized protein); CP532_6883 (Uncharacterized protein); CP532_1473 (Uncharacterized protein); CP532_4476 (Serine/threonine-protein phosphatase); CP532_0872 (Serine/threonine-protein phosphatase); CP532_7058 (SET domain-containing protein); CP532_1495 (Uncharacterized protein); CP532_0409 (Uncharacterized protein); CP532_0068 (CBM21 domain-containing protein); CP532_5176 (Serine/threonine-protein phosphatase 2A activator); CP532_1122 (Metallophos domain-containing protein); CP532_3123 (Uncharacterized protein); CP532_2057 (Uncharacterized protein); CP532_1114 (Uncharacterized protein); CP532_2572 (Protein phosphatase PP2A regulatory subunit B); CP532_6930 (Uncharacterized protein); CP532_1540 (Uncharacterized protein); CP532_6459 (Uncharacterized protein); CP532_5951 (Uncharacterized protein); CP532_6407 (Protein phosphatase methylesterase 1); CP532_1931 (SMK-1 domain-containing protein); CP532_2164 (Serine/threonine-protein phosphatase); CP532_3590 (Uncharacterized protein); CP532_3807 (Serine/threonine-protein phosphatase); CP532_2361 (Uncharacterized protein); CP532_6475 (Rif1_N domain-containing protein); CP532_3319 (Uncharacterized protein); CP532_1251 (Uncharacterized protein); CP532_4310 (Uncharacterized protein); CP532_5271 (Uncharacterized protein); CP532_2998 (Serine/threonine-protein phosphatase 2A activator); CP532_0198 (Uncharacterized protein); CP532_2514 (Uncharacterized protein); CP532_5436 (Serine/threonine-protein phosphatase); CP532_6655 (Uncharacterized protein); CP532_3938 (Serine/threonine-protein phosphatase 2A 56 kDa regulatory subunit); CP532_6236 (Serine/threonine-protein phosphatase); CP532_4131 (Leucine carboxyl methyltransferase 1)
Peptidyl-lysine monomethylation: CP532_4556 (MINDY_DUB domain-containing protein); CP532_3192 (Uncharacterized protein); CP532_0193 (SET domain-containing protein); CP532_2222 (Uncharacterized protein); CP532_6154 (SET domain-containing protein)
Phosphatase complex, and Cyclin A/B1/B2 associated events during G2/M transition: CP532_4476 (Serine/threonine-protein phosphatase); CP532_0872 (Serine/threonine-protein phosphatase); CP532_7058 (SET domain-containing protein); CP532_1495 (Uncharacterized protein); CP532_0068 (CBM21 domain-containing protein); CP532_5176 (Serine/threonine-protein phosphatase 2A activator); CP532_1122 (Metallophos domain-containing protein); CP532_3123 (Uncharacterized protein); CP532_2057 (Uncharacterized protein); CP532_2572 (Protein phosphatase PP2A regulatory subunit B); CP532_6930 (Uncharacterized protein); CP532_1540 (Uncharacterized protein); CP532_6459 (Uncharacterized protein); CP532_6407 (Protein phosphatase methylesterase 1); CP532_1931 (SMK-1 domain-containing protein); CP532_2164 (Serine/threonine-protein phosphatase); CP532_3807 (Serine/threonine-protein phosphatase); CP532_4310 (Uncharacterized protein); CP532_5271 (Uncharacterized protein); CP532_2998 (Serine/threonine-protein phosphatase 2A activator); CP532_0198 (Uncharacterized protein); CP532_5436 (Serine/threonine-protein phosphatase); CP532_6655 (Uncharacterized protein); CP532_3938 (Serine/threonine-protein phosphatase 2A 56 kDa regulatory subunit); CP532_6236 (Serine/threonine-protein phosphatase); CP532_4131 (Leucine carboxyl methyltransferase 1)
